Ribosome 50S subunit in Macrococcus caseolyticus JCSC5402

Genome GCF_000010585.1 (Bacilli); 33 of 33 orthologous groups present.

- RplA, Ribosomal protein L1 (COG0081): MCCL_RS10470 (WP_015912369.1, 231 aa)
- RplB, Ribosomal protein L2 (COG0090): MCCL_RS01020 (WP_012656109.1, 276 aa)
- RplC, Ribosomal protein L3 (COG0087): MCCL_RS01005 (WP_012656106.1, 220 aa)
- RplD, Ribosomal protein L4 (COG0088): MCCL_RS01010 (WP_012656107.1, 207 aa)
- RplE, Ribosomal protein L5 (COG0094): MCCL_RS01065 (WP_012656118.1, 179 aa)
- RplF, Ribosomal protein L6P/L9E (COG0097): MCCL_RS01080 (WP_012656120.1, 178 aa)
- RplI, Ribosomal protein L9 (COG0359): MCCL_RS00090 (WP_012655928.1, 148 aa)
- RplJ, Ribosomal protein L10 (COG0244): MCCL_RS10465 (WP_015912368.1, 172 aa)
- RplK, Ribosomal protein L11 (COG0080): MCCL_RS10475 (WP_041636217.1, 140 aa)
- RplL, Ribosomal protein L7/L12 (COG0222): MCCL_RS10460 (WP_015912367.1, 121 aa)
- RplM, Ribosomal protein L13 (COG0102): MCCL_RS01170 (WP_012656135.1, 145 aa)
- RplN, Ribosomal protein L14 (COG0093): MCCL_RS01055 (WP_012656116.1, 122 aa)
- RplO, Ribosomal protein L15 (COG0200): MCCL_RS01100 (WP_012656124.1, 146 aa)
- RplP, Ribosomal protein L16/L10AE (COG0197): MCCL_RS01040 (WP_012656113.1, 144 aa)
- RplQ, Ribosomal protein L17 (COG0203): MCCL_RS01145 (WP_012656130.1, 122 aa)
- RplR, Ribosomal protein L18 (COG0256): MCCL_RS01085 (WP_012656121.1, 120 aa)
- RplS, Ribosomal protein L19 (COG0335): MCCL_RS04480 (WP_012656731.1, 115 aa)
- RplT, Ribosomal protein L20 (COG0292): MCCL_RS07440 (WP_012657248.1, 118 aa)
- RplU, Ribosomal protein L21 (COG0261): MCCL_RS07140 (WP_012657190.1, 102 aa)
- RplV, Ribosomal protein L22 (COG0091): MCCL_RS01030 (WP_012656111.1, 124 aa)
- RplW, Ribosomal protein L23 (COG0089): MCCL_RS01015 (WP_012656108.1, 91 aa)
- RplX, Ribosomal protein L24 (COG0198): MCCL_RS01060 (WP_012656117.1, 102 aa)
- RplY, Ribosomal protein L25 (general stress protein Ctc) (COG1825): MCCL_RS10680 (WP_015912410.1, 216 aa)
- RpmA, Ribosomal protein L27 (COG0211): MCCL_RS07130 (WP_041636048.1, 94 aa)
- RpmB, Ribosomal protein L28 (COG0227): MCCL_RS04375 (WP_041635892.1, 62 aa)
- RpmC, Ribosomal protein L29 (COG0255): MCCL_RS01045 (WP_041635771.1, 70 aa)
- RpmD, Ribosomal protein L30/L7E (COG1841): MCCL_RS01095 (WP_012656123.1, 59 aa)
- RpmE, Ribosomal protein L31 (COG0254): MCCL_RS09975 (WP_015912273.1, 85 aa)
- RpmF, Ribosomal protein L32 (COG0333): MCCL_RS04065 (WP_041635879.1, 57 aa)
- RpmG, Ribosomal protein L33 (COG0267): MCCL_RS05555 (WP_041635977.1, 49 aa), MCCL_RS06650 (WP_041636027.1, 49 aa)
- RpmH, Ribosomal protein L34 (COG0230): MCCL_RS10970 (WP_041636245.1, 45 aa)
- RpmI, Ribosomal protein L35 (COG0291): MCCL_RS07445 (WP_012657249.1, 66 aa)
- RpmJ, Ribosomal protein L36 (COG0257): MCCL_RS01125 (WP_003156543.1, 37 aa)
